Organism: Hylemonella gracilis ATCC 19624. Proteins placed by automatic annotation (unreviewed entries).

Other members. Genes: efp (HGR_04373, F3KQZ9)

Pathway: polypeptide chain elongation (protein biosynthesis) in Hylemonella gracilis ATCC 19624.
